One subsystem of EMBL GEMs Corynebacterium oculi NML 130210, a genome-scale metabolic model of Corynebacterium oculi NML 130210: 3 reactions and 3 genes.
The model file names no subsystems; reactions are grouped by the subsystem or pathway that their identifiers have in BiGG, VMH, KEGG or MetaCyc, so a group may be only a fragment of its pathway.

1. Adenylate kinase (Inorganic triphosphate), EC 2.7.4.3
   AMP + Inorganic triphosphate <-> ADP + Diphosphate  (cytosol)
   Genes: WP_055122252.1

2. CTP synthase  NH3, EC 6.3.4.2
   ATP + Ammonium + UTP -> ADP + CTP + 2 H+ + Phosphate  (cytosol)
   Genes: WP_055121966.1

3. 5-Methylcytosine aminohydrolase, EC 3.5.4.1
   H+ + H2O + 5-Methylcytosine <-> Ammonium + Thymine  (cytosol)
   Genes: WP_055122466.1

Genes: WP_055122252.1, WP_055121966.1, WP_055122466.1

Subsystem: Nucleotide Metabolism